Organism: Vibrio ouci. Proteins placed by automatic annotation (unreviewed entries).

Sub-pathway: L-cysteine from L-serine
Step 1 of 2: serine O-acetyltransferase (EC 2.3.1.30). Genes: ELS82_17135 (A0A4Y8WCS6)
  L-serine + acetyl-CoA = O-acetyl-L-serine + CoA [RHEA:24560]
Step 2 of 2: cysteine synthase (EC 2.5.1.47). Genes: cysK (ELS82_15315, A0A4Y8WCZ5)
  O-acetyl-L-serine + hydrogen sulfide = L-cysteine + acetate [RHEA:14829]

Pathway: L-cysteine biosynthesis (amino-acid biosynthesis) in Vibrio ouci.
